Nonribosomal peptide structures - Mesotoga prima
KEGG pathway mpg01054
Organism: Mesotoga prima (Prokaryotes > Bacteria > Thermotogota > Mesotoga)
Projected from a reference pathway through KEGG orthologs, so not all of it need apply to this organism.
Class: Metabolism > Metabolism of terpenoids and polyketides

[Genes]
- Theba_2339: aspartate racemase [K01779; EC 5.1.1.13]
